A KEGG organism pathway
Organism: Megamonas hypermegale (Prokaryotes > Bacteria > other Bacillota > Megamonas)
The steps and any description are KEGG's general ones. This genome's genes are matched to them by orthology.

Reactions:
  UDP-N-acetyl-alpha-D-glucosamine => UDP-3-O-(3-hydroxytetradecanoyl)-N-acetylglucosamine. (3R)-3-Hydroxytetradecanoyl-[acyl-carrier protein] + UDP-N-acetyl-alpha-D-glucosamine <=> Acyl-carrier protein + UDP-3-O-(3-hydroxytetradecanoyl)-N-acetylglucosamine (R04567, EC 2.3.1.129). Catalysed by UDP-N-acetylglucosamine acyltransferase: MHY_00600.
  UDP-3-O-(3-hydroxytetradecanoyl)-N-acetylglucosamine => UDP-3-O-(3-hydroxytetradecanoyl)-D-glucosamine. UDP-3-O-(3-hydroxytetradecanoyl)-N-acetylglucosamine + H2O <=> UDP-3-O-(3-hydroxytetradecanoyl)-D-glucosamine + Acetate (R04587, EC 3.5.1.108). Catalysed by UDP-3-O-[3-hydroxymyristoyl] N-acetylglucosamine deacetylase: MHY_00620.
  UDP-2,3-bis(3-hydroxytetradecanoyl)glucosamine => Lipid X. UDP-2,3-bis(3-hydroxytetradecanoyl)glucosamine + H2O <=> UMP + Lipid X (R04549, EC 3.6.1.54). Catalysed by UDP-2,3-diacylglucosamine hydrolase: MHY_00580.
  UDP-2,3-bis(3-hydroxytetradecanoyl)glucosamine + Lipid X => Lipid A disaccharide. UDP-2,3-bis(3-hydroxytetradecanoyl)glucosamine + Lipid X <=> UDP + Lipid A disaccharide (R04606, EC 2.4.1.182). Catalysed by lipid-A-disaccharide synthase: MHY_00560.

Other genes on the map:
  MHY_02220: ADP-heptose:LPS heptosyltransferase [K02841; EC 2.4.99.23]
  MHY_02660: Lipopolysaccharide biosynthesis proteins, LPS:glycosyltransferases [K03276; EC 2.4.1.-]
  MHY_01990: Lipid A core-O-antigen ligase and related enzymes [K02847; EC 2.4.99.26]

This pathway is Lipopolysaccharide biosynthesis - Megamonas hypermegale.
KEGG pathway mhg00540
Class: Metabolism > Glycan biosynthesis and metabolism

Lipopolysaccharide (LPS) is the major component of the outer membrane of Gram-negative bacteria consisting of three domains: a hydrophobic anchor called lipid A, a non-repeating core oligosaccharide (OS) and a repetitive glycan polymer called O-antigen or O-polysaccharide (O-PS). The enzymes for the biosynthesis of lipid A are well conserved among Gram-negative bacterial species. The core OS connecting lipid A with O-antigen is divided into inner and outer parts. Five core types, K-12 and R1-R4, are identified in Escherichia coli, with the common inner part composed of Kdo (ketodeoxyoctulosonic acid) and Hep (heptose) residues and the outer part made of various sugar residues. O-antigen is the most variable part used for serotyping of pathogenic Escherichia coli, where about 170 types are known. All three domains are involved in toxicity, pathogenicity, antimicrobial resistance and other activities.
